Coenzyme A biosynthesis in Knoellia remsis

Class: Cofactor biosynthesis. Proteins placed by automatic annotation (unreviewed entries).

Sub-pathway: CoA from (R)-pantothenate
Step 1 of 5: pantothenate kinase (EC 2.7.1.33). Genes: coaA (BCF74_11382, A0A2T0UJX6)
  (R)-pantothenate + ATP = (R)-4'-phosphopantothenate + ADP + H(+) [RHEA:16373]
Step 3 of 5: phosphopantothenoylcysteine decarboxylase (EC 4.1.1.36); phosphopantothenate--cysteine ligase (CTP) (EC 6.3.2.5). Genes: coaBC (BCF74_10541, A0A2T0UU82)
  N-[(R)-4-phosphopantothenoyl]-L-cysteine + H(+) = (R)-4'-phosphopantetheine + CO2 [RHEA:16793]
  (R)-4'-phosphopantothenate + L-cysteine + CTP = N-[(R)-4-phosphopantothenoyl]-L-cysteine + CMP + diphosphate + H(+) [RHEA:19397]
Step 4 of 5: pantetheine-phosphate adenylyltransferase (EC 2.7.7.3). Genes: coaD (BCF74_10282, A0A2T0UZ98)
  (R)-4'-phosphopantetheine + ATP + H(+) = 3'-dephospho-CoA + diphosphate [RHEA:19801]
Step 5 of 5: dephospho-CoA kinase (EC 2.7.1.24). Genes: coaE (BCF74_10598, A0A2T0UUE6)
  3'-dephospho-CoA + ATP = ADP + CoA + H(+) [RHEA:18245]
